Regulon: Carubv10009497m.g targets
Species: Capsella rubella
Database: PlantRegMap
Method: promoter motif matches that lie in conserved elements or pass the FunTFBS conservation filter

Targets with a functional binding site (FunTFBS) (56):
Carubv10025875m.g, Carubv10006008m.g, Carubv10009629m.g, Carubv10007704m.g, Carubv10014364m.g, Carubv10012472m.g, Carubv10006735m.g, Carubv10024692m.g, Carubv10001044m.g, Carubv10002961m.g, Carubv10011473m.g, Carubv10028284m.g, Carubv10021205m.g, Carubv10009182m.g, Carubv10008326m.g, Carubv10008840m.g, Carubv10027337m.g, Carubv10015312m.g, Carubv10006266m.g, Carubv10022721m.g, Carubv10009897m.g, Carubv10014555m.g, Carubv10023389m.g, Carubv10020227m.g, Carubv10019495m.g,
Carubv10012370m.g, Carubv10014759m.g, Carubv10020471m.g, Carubv10017429m.g, Carubv10020143m.g, Carubv10012647m.g, Carubv10017648m.g, Carubv10005927m.g, Carubv10012154m.g, Carubv10008680m.g, Carubv10014222m.g, Carubv10008370m.g, Carubv10020994m.g, Carubv10012109m.g, Carubv10016640m.g, Carubv10020320m.g, Carubv10007563m.g, Carubv10013158m.g, Carubv10020096m.g, Carubv10017102m.g, Carubv10019871m.g, Carubv10008254m.g, Carubv10001755m.g, Carubv10012089m.g, Carubv10004603m.g,
Carubv10004049m.g, Carubv10007540m.g, Carubv10000875m.g, Carubv10000972m.g, Carubv10012880m.g, Carubv10000296m.g

Targets with a motif in a conserved element (241):
Carubv10000013m.g, Carubv10000206m.g, Carubv10000234m.g, Carubv10000467m.g, Carubv10000582m.g, Carubv10000602m.g, Carubv10000672m.g, Carubv10000720m.g, Carubv10000731m.g, Carubv10001136m.g, Carubv10001466m.g, Carubv10001569m.g, Carubv10001612m.g, Carubv10001633m.g, Carubv10001647m.g, Carubv10001805m.g, Carubv10001875m.g, Carubv10001927m.g, Carubv10002049m.g, Carubv10002103m.g, Carubv10002248m.g, Carubv10002389m.g, Carubv10002691m.g, Carubv10002737m.g, Carubv10002752m.g,
Carubv10002835m.g, Carubv10002841m.g, Carubv10002885m.g, Carubv10002932m.g, Carubv10003023m.g, Carubv10003098m.g, Carubv10003213m.g, Carubv10003278m.g, Carubv10003352m.g, Carubv10003579m.g, Carubv10003761m.g, Carubv10004183m.g, Carubv10004553m.g, Carubv10004581m.g, Carubv10004643m.g, Carubv10004797m.g, Carubv10004818m.g, Carubv10004834m.g, Carubv10005151m.g, Carubv10005189m.g, Carubv10005427m.g, Carubv10005631m.g, Carubv10005638m.g, Carubv10005770m.g, Carubv10005987m.g,
Carubv10006220m.g, Carubv10006526m.g, Carubv10006774m.g, Carubv10006798m.g, Carubv10006801m.g, Carubv10006805m.g, Carubv10006840m.g, Carubv10006881m.g, Carubv10007021m.g, Carubv10007140m.g, Carubv10007184m.g, Carubv10007390m.g, Carubv10007494m.g, Carubv10007680m.g, Carubv10007700m.g, Carubv10007847m.g, Carubv10008007m.g, Carubv10008078m.g, Carubv10008157m.g, Carubv10008160m.g, Carubv10008455m.g, Carubv10008651m.g, Carubv10008661m.g, Carubv10008681m.g, Carubv10008683m.g,
Carubv10008719m.g, Carubv10008746m.g, Carubv10008816m.g, Carubv10008834m.g, Carubv10008888m.g, Carubv10009022m.g, Carubv10009108m.g, Carubv10009198m.g, Carubv10009207m.g, Carubv10009231m.g, Carubv10009247m.g, Carubv10009366m.g, Carubv10009376m.g, Carubv10009464m.g, Carubv10009575m.g, Carubv10009751m.g, Carubv10009998m.g, Carubv10010398m.g, Carubv10010460m.g, Carubv10010485m.g, Carubv10010610m.g, Carubv10010692m.g, Carubv10010695m.g, Carubv10010789m.g, Carubv10010950m.g,
Carubv10011002m.g, Carubv10011164m.g, Carubv10011182m.g, Carubv10011205m.g, Carubv10011596m.g, Carubv10011629m.g, Carubv10011653m.g, Carubv10011814m.g, Carubv10012017m.g, Carubv10012097m.g, Carubv10012415m.g, Carubv10012533m.g, Carubv10012577m.g, Carubv10012643m.g, Carubv10012831m.g, Carubv10012938m.g, Carubv10013217m.g, Carubv10013378m.g, Carubv10013449m.g, Carubv10013557m.g, Carubv10013637m.g, Carubv10013857m.g, Carubv10013882m.g, Carubv10014007m.g, Carubv10014135m.g,
Carubv10014177m.g, Carubv10014332m.g, Carubv10014361m.g, Carubv10014449m.g, Carubv10014735m.g, Carubv10014819m.g, Carubv10014886m.g, Carubv10014904m.g, Carubv10014994m.g, Carubv10015117m.g, Carubv10015151m.g, Carubv10015571m.g, Carubv10015586m.g, Carubv10015596m.g, Carubv10015728m.g, Carubv10015848m.g, Carubv10015978m.g, Carubv10015985m.g, Carubv10016045m.g, Carubv10016047m.g, Carubv10016180m.g, Carubv10016261m.g, Carubv10016578m.g, Carubv10016642m.g, Carubv10016694m.g,
Carubv10016752m.g, Carubv10017334m.g, Carubv10017433m.g, Carubv10017503m.g, Carubv10017645m.g, Carubv10017694m.g, Carubv10017773m.g, Carubv10017883m.g, Carubv10018022m.g, Carubv10018140m.g, Carubv10018253m.g, Carubv10018658m.g, Carubv10018986m.g, Carubv10019020m.g, Carubv10019127m.g, Carubv10019298m.g, Carubv10019533m.g, Carubv10019916m.g, Carubv10019936m.g, Carubv10019953m.g, Carubv10020070m.g, Carubv10020505m.g, Carubv10020513m.g, Carubv10020606m.g, Carubv10020894m.g,
Carubv10020945m.g, Carubv10021025m.g, Carubv10021204m.g, Carubv10021207m.g, Carubv10021593m.g, Carubv10021656m.g, Carubv10021686m.g, Carubv10021885m.g, Carubv10022029m.g, Carubv10022175m.g, Carubv10022178m.g, Carubv10022185m.g, Carubv10022464m.g, Carubv10022469m.g, Carubv10022592m.g, Carubv10022709m.g, Carubv10022779m.g, Carubv10022865m.g, Carubv10022892m.g, Carubv10023039m.g, Carubv10023044m.g, Carubv10023066m.g, Carubv10023079m.g, Carubv10023274m.g, Carubv10023480m.g,
Carubv10023525m.g, Carubv10023690m.g, Carubv10023948m.g, Carubv10023972m.g, Carubv10023982m.g, Carubv10024214m.g, Carubv10024300m.g, Carubv10024440m.g, Carubv10024523m.g, Carubv10024744m.g, Carubv10024754m.g, Carubv10024776m.g, Carubv10024892m.g, Carubv10025008m.g, Carubv10025047m.g, Carubv10025078m.g, Carubv10025099m.g, Carubv10025235m.g, Carubv10025942m.g, Carubv10026110m.g, Carubv10026130m.g, Carubv10026553m.g, Carubv10026654m.g, Carubv10026708m.g, Carubv10026763m.g,
Carubv10026869m.g, Carubv10026949m.g, Carubv10026998m.g, Carubv10027144m.g, Carubv10027290m.g, Carubv10027425m.g, Carubv10027516m.g, Carubv10027848m.g, Carubv10027866m.g, Carubv10027924m.g, Carubv10027970m.g, Carubv10027976m.g, Carubv10028287m.g, Carubv10028529m.g, Carubv10028613m.g, Carubv10028617m.g
